Glycerolipid metabolism - Paenibacillus stellifer
KEGG pathway pste00561
Organism: Paenibacillus stellifer (Prokaryotes > Bacteria > Bacilli > Paenibacillus)
Derived from the reference map by orthology, which does not show that the pathway is active here.
Only part of this genome's gene assignments is listed here.
Class: Metabolism > Lipid metabolism

[Reactions]
- 1-Acyl-sn-glycerol 3-phosphate => Phosphatidate. Phosphatidate + CoA <=> 1-Acyl-sn-glycerol 3-phosphate + Acyl-CoA (R02241, EC 2.3.1.51). Catalysed by 1-acyl-sn-glycerol-3-phosphate acyltransferase: PSTEL_17600.
- Glycerol => sn-Glycerol 3-phosphate. ATP + Glycerol <=> ADP + sn-Glycerol 3-phosphate (R00847, EC 2.7.1.30). Catalysed by glycerol kinase: glpK (PSTEL_17690).
- Acyl phosphate + sn-Glycerol 3-phosphate => 1-Acyl-sn-glycerol 3-phosphate. Acyl phosphate + sn-Glycerol 3-phosphate <=> 1-Acyl-sn-glycerol 3-phosphate + Orthophosphate (R12241, EC 2.3.1.275). Catalysed by acyl phosphate:glycerol-3-phosphate acyltransferase: PSTEL_17580.
- 1,2-Diacyl-sn-glycerol => Phosphatidate. ATP + 1,2-Diacyl-sn-glycerol <=> ADP + Phosphatidate (R02240, EC 2.7.1.107). Catalysed by diacylglycerol kinase (ATP): PSTEL_04100.
- 1,2-Diacyl-sn-glycerol => 3-D-Glucosyl-1,2-diacylglycerol. UDP-glucose + 1,2-Diacyl-sn-glycerol <=> UDP + 3-D-Glucosyl-1,2-diacylglycerol (R02689, EC 2.4.1.315). Catalysed by processive 1,2-diacylglycerol beta-glucosyltransferase: PSTEL_05960, PSTEL_07360, PSTEL_14900, PSTEL_19215.
- 3-D-Glucosyl-1,2-diacylglycerol => Diglucosyldiacylglycerol. 3-D-Glucosyl-1,2-diacylglycerol + UDP-glucose <=> Diglucosyldiacylglycerol + UDP (R04377, EC 2.4.1.315). Catalysed by processive 1,2-diacylglycerol beta-glucosyltransferase: PSTEL_05960, PSTEL_07360, PSTEL_14900, PSTEL_19215.
- Digalactosyl-diacylglycerol => 1,2-Diacyl-3-beta-D-galactosyl-sn-glycerol. Digalactosyl-diacylglycerol + H2O <=> 1,2-Diacyl-3-beta-D-galactosyl-sn-glycerol + D-Galactose (R04470, EC 3.2.1.22). Catalysed by alpha-galactosidase: PSTEL_04700, PSTEL_08135, PSTEL_09880, PSTEL_15515.
- Glycerol <=> Glycerone. Glycerol + NAD+ <=> Glycerone + NADH + H+ (R01034, EC 1.1.1.6). Catalysed by glycerol dehydrogenase: gldA (PSTEL_24565).
- D-Glyceraldehyde <=> D-Glycerate. D-Glyceraldehyde + NAD+ + H2O <=> D-Glycerate + NADH + H+ (R01752, EC 1.2.1.3). Catalysed by aldehyde dehydrogenase (NAD+): PSTEL_05215.
- D-Glycerate => 2-Phospho-D-glycerate. D-Glycerate + ATP <=> 2-Phospho-D-glycerate + ADP (R08572, EC 2.7.1.165). Catalysed by glycerate 2-kinase: PSTEL_18700.
- Glycerol <=> D-Glyceraldehyde. Glycerol + NADP+ <=> D-Glyceraldehyde + NADPH + H+ (R01041, EC 1.1.1.2). Catalysed by alcohol dehydrogenase (NADP+): PSTEL_08100.
- Acyl-[acyl-carrier protein] => Acyl phosphate. Acyl-[acyl-carrier protein] + Orthophosphate <=> Acyl phosphate + Acyl-carrier protein (R12240, EC 2.3.1.274). Catalysed by phosphate acyltransferase: PSTEL_13290.
